Carbohydrate metabolism > trehalose metabolism > trehalase
Oryza sativa Kitaake, MapMan bin assignment (PLAZA 5.0)

Identifier: 3.3.3
Parent bin: Carbohydrate metabolism > trehalose metabolism

Genes assigned to this bin (1):
- OsKitaake10g161900
